phosphatidylserine and phosphatidylethanolamine biosynthesis I

Organism: Sorghum bicolor
Source: SorghumBicolorCyc table of 20230103 (computationally predicted pathway/genome database)

Reactions in order:
1. a CDP-diacylglycerol + L-serine => CMP + a phosphatidylserine + H+ (EC 2.7.8.8; PHOSPHASERSYN-RXN)
   enzyme: phosphatidylserine synthase, encoded by Sobic.003G095800, Sobic.009G225100
2. a phosphatidylserine + H+ => a phosphatidylethanolamine + CO2 (EC 4.1.1.65; PHOSPHASERDECARB-RXN)
   enzyme: phosphatidylserine decarboxylase, encoded by Sobic.003G433750

Genes (3): Sobic.003G095800, Sobic.009G225100, Sobic.003G433750

Identifier: PWY-5669
Pathway class: Phosphatidylethanolamine Biosynthesis; Phosphatidylserine Biosynthesis
Linked pathways: glycerone phosphate -> glycolysis I (from glucose 6-phosphate); a CDP-diacylglycerol -> CDP-diacylglycerol biosynthesis I
Evidence in the reference record: experimental

Summary (from the reference record of this pathway):
Phospholipids are the major structural components of biological membranes in plants, animals, and yeasts. In plants, phospholipids predominate extra-chloroplast membranes including the plasma membrane, mitochondria membrane, endoplasmic reticulum, and microsomal membrane, with phosphatidylcholine and phosphatidylethanolamine being the major constituents. Phospholipids are mostly synthesized in the endoplasmic reticulum membrane. Once synthesized, they are transported to other phospholipid containing membranes. There are at least three different pathways contribute to phosphatidylethanolamine biosynthesis, the decarboxylation pathway (depicted here), the phosphoethanolamine transfer pathway (phosphatidylethanolamine biosynthesis II), and the base (head group) exchange reaction (an L-1-phosphatidylethanolamine + L-serine → a 3-O-sn-phosphatidyl-L-serine + ethanolamine). The phosphoethanolamine transfer pathway (phosphatidylethanolamine biosynthesis II) is believed to be the major pathway in phosphatidylserine biosynthesis.
